Photosynthesis > calvin cycle > fructose 1,6-bisphosphate aldolase
Calamus simplicifolius, MapMan bin assignment (PLAZA 5.0)

Identifier: 1.2.5
Parent bin: Photosynthesis > calvin cycle

Genes assigned to this bin (5):
CALSI_Maker00033388, CALSI_Maker00037000, CALSI_Maker00034203, CALSI_Maker00045865, CALSI_Maker00023572
